L-serine biosynthesis in Microbacterium ginsengisoli

Class: Amino-acid biosynthesis. Proteins placed by automatic annotation (unreviewed entries).

Sub-pathway: L-serine from 3-phospho-D-glycerate
Step 1 of 3: phosphoglycerate dehydrogenase (EC 1.1.1.95); 2-oxoglutarate reductase (EC 1.1.1.399). Genes: serA (RR49_02603, A0A0F0LQE8)
  (2R)-3-phosphoglycerate + NAD(+) = 3-phosphooxypyruvate + NADH + H(+) [RHEA:12641]
  (R)-2-hydroxyglutarate + NAD(+) = 2-oxoglutarate + NADH + H(+) [RHEA:49612]
Step 2 of 3: phosphoserine transaminase (EC 2.6.1.52). Genes: serC (RR49_00749, A0A0F0M1P6)
  O-phospho-L-serine + 2-oxoglutarate = 3-phosphooxypyruvate + L-glutamate [RHEA:14329]
  4-(phosphooxy)-L-threonine + 2-oxoglutarate = (R)-3-hydroxy-2-oxo-4-phosphooxybutanoate + L-glutamate [RHEA:16573]
Step 3 of 3: phosphoserine phosphatase (EC 3.1.3.3). Genes: serB (RR49_02268, A0A0F0LRI1)
  O-phospho-D-serine + H2O = D-serine + phosphate [RHEA:24873]
  O-phospho-L-serine + H2O = L-serine + phosphate [RHEA:21208]
